Malonyl-CoA biosynthesis in Salipiger mucosus DSM 16094

Class: Lipid metabolism. Proteins placed by automatic annotation (unreviewed entries).

Sub-pathway: malonyl-CoA from acetyl-CoA
Step 1 of 1: biotin carboxylase (EC 6.3.4.14). Genes: Salmuc_04880 (S9SH73)
  N(6)-biotinyl-L-lysyl-[protein] + hydrogencarbonate + ATP = N(6)-carboxybiotinyl-L-lysyl-[protein] + ADP + phosphate + H(+) [RHEA:13501]
Step 1 of 1: acetyl-CoA carboxytransferase (EC 2.1.3.15). Genes: accA (Salmuc_01451, S9R4F1)
  N(6)-carboxybiotinyl-L-lysyl-[protein] + acetyl-CoA = N(6)-biotinyl-L-lysyl-[protein] + malonyl-CoA [RHEA:54728]
